MapMan bin: Lipid metabolism > fatty acid biosynthesis > acetyl-CoA generation > plastidial acetyl-CoA synthetase
Species: Setaria italica
Database: MapMan bin assignment (PLAZA 5.0)
Identifier: 5.1.2.3
Parent bin: Lipid metabolism > fatty acid biosynthesis > acetyl-CoA generation

Genes assigned to this bin (2):
- Seita.1G177400
- Seita.7G085500
